One subsystem of EMBL GEMs Pseudophaeobacter leonis 306, a genome-scale metabolic model of Pseudophaeobacter leonis 306: 3 reactions and 1 gene.
The model file names no subsystems; reactions are grouped by the subsystem or pathway that their identifiers have in BiGG, VMH, KEGG or MetaCyc, so a group may be only a fragment of its pathway.

1. Dihydroneopterin aldolase
   Dihydroneopterin => Glycolaldehyde + 2 Amino 4 hydroxy 6 hydroxymethyl 7 8 dihydropteridine  (cytosol)

2. Dihydropteroate synthase
   4-Aminobenzoate + 2 Amino 4 hydroxy 6 hydroxymethyl 7 8 dihydropteridine => Dihydropteroate + H2O  (cytosol)
   Genes: WP_083100886.1

3. PABB, EC 2.6.1.85
   Chorismate + Ammonium => 4-amino-4-deoxychorismate + H2O  (cytosol)

Subsystem: Folate biosynthesis